Organism: Christiangramia echinicola. Proteins placed by automatic annotation (unreviewed entries).

Member: tRNA (guanine(46)-N(7))-methyltransferase (EC 2.1.1.33). Genes: trmB (SAMN04488552_1044, A0A1H1LX07)
  guanosine(46) in tRNA + S-adenosyl-L-methionine = N(7)-methylguanosine(46) in tRNA + S-adenosyl-L-homocysteine [RHEA:42708]

Pathway: N(7)-methylguanine-tRNA biosynthesis (trna modification) in Christiangramia echinicola.
